Chloroalkane and chloroalkene degradation - Leptotrichia rugosa
KEGG pathway lrug00625
Organism: Leptotrichia rugosa (Prokaryotes > Bacteria > Fusobacteriota > Leptotrichia)
Derived from the reference map by orthology, which does not show that the pathway is active here.
Only part of this genome's gene assignments is listed here.
Class: Metabolism > Xenobiotics biodegradation and metabolism

## Reactions
  trans-3-Chloro-2-propene-1-ol => trans-3-Chloroallyl aldehyde. trans-3-Chloro-2-propene-1-ol + NAD+ <=> trans-3-Chloroallyl aldehyde + NADH + H+ (R05233, EC 1.1.1.1). Catalysed by acetaldehyde dehydrogenase / alcohol dehydrogenase: adhE (AB8B22_00095).
  cis-3-Chloro-2-propene-1-ol => cis-3-Chloroallyl aldehyde. cis-3-Chloro-2-propene-1-ol + NAD+ <=> cis-3-Chloroallyl aldehyde + NADH + H+ (R05234, EC 1.1.1.1). Catalysed by acetaldehyde dehydrogenase / alcohol dehydrogenase: adhE.
